Phenylpropanoid biosynthesis in Dorcoceras hygrometricum

Class: Aromatic compound metabolism. Proteins placed by automatic annotation (unreviewed entries).

Other members. Genes: F511_08527 (A0A2Z7A0B2), F511_34283 (A0A2Z7A881), F511_31589 (A0A2Z7AFX0), F511_17645 (A0A2Z7AKH5), F511_17368 (A0A2Z7APP0), F511_17216 (A0A2Z7AVR6), F511_02829 (A0A2Z7BQ56), F511_26922 (A0A2Z7C076), F511_10304 (A0A2Z7C911), F511_24949 (A0A2Z7CBZ7), F511_10441 (A0A2Z7CE27), F511_32946 (A0A2Z7CZM7), F511_32948 (A0A2Z7D139), F511_33113 (A0A2Z7DDY4), F511_23764 (A0A2Z7DJZ0)
